Organism: Erysiphe necator. Proteins placed by automatic annotation (unreviewed entries).

Member. Genes: EV44_g2122 (A0A0B1PA03)
  ATP + H2O = ADP + phosphate + H(+) [RHEA:13065]
Other members. Genes: MEF1 (EV44_g6440, A0A0B1PFC7)

Pathway: polypeptide chain elongation (protein biosynthesis) in Erysiphe necator.
